A KEGG organism pathway
Organism: Bos mutus (wild yak) (Eukaryotes > Animals > Mammals > Artiodactyla)
The steps and any description are KEGG's general ones. This genome's genes are matched to them by orthology.

Reaction sequence 1
1) D-Glucose 1-phosphate => UDP-glucose. UTP + D-Glucose 1-phosphate <=> Diphosphate + UDP-glucose (R00289, EC 2.7.7.9). Catalysed by UTP--glucose-1-phosphate uridylyltransferase: UGP2 (102269930).
2) UDP-glucose => UDP-glucuronate. UDP-glucose + H2O + 2 NAD+ <=> UDP-glucuronate + 2 NADH + 2 H+ (R00286, EC 1.1.1.22). Catalysed by UDPglucose 6-dehydrogenase: UGDH (102285070).
3) UDP-glucuronate <=> beta-D-Glucuronoside. UDP-glucuronate + ROH <=> UDP + beta-D-Glucuronoside (R01383, EC 2.4.1.17). Catalysed by glucuronosyltransferase: UGT1A1 (102264665), 102269158, 102270291, UGT1A10 (102270864), 102273603, UGT2B17 (102276238), 102276699, UGT2A1 (102281360), 102282379, 102282831, UGT2B4 (102283308), 102283981, 102284258, 102285162.
4) beta-D-Glucuronoside => D-Glucuronate. H2O + beta-D-Glucuronoside <=> D-Glucuronate + Alcohol (R01478, EC 3.2.1.31). Catalysed by beta-glucuronidase: 102275834, GUSB (102278582); klotho: KL (102276712).
5) D-Glucuronate <=> L-Gulonate. L-Gulonate + NADP+ <=> D-Glucuronate + NADPH + H+ (R01481, EC 1.1.1.2). Catalysed by alcohol dehydrogenase (NADP+): AKR1A1 (102278148).
6) L-Gulonate <=> L-Gulono-1,4-lactone. L-Gulono-1,4-lactone + H2O <=> L-Gulonate (R02933, EC 3.1.1.17). Catalysed by gluconolactonase: RGN (102281821).
7) L-Gulono-1,4-lactone => Ascorbate. L-Gulono-1,4-lactone + Oxygen <=> L-xylo-Hexulonolactone + Hydrogen peroxide (R03184, EC 1.1.3.8). Catalysed by L-gulonolactone oxidase: 102268085. Then: Ascorbate <=> L-xylo-Hexulonolactone (R00647). Non-enzymatic. Alternatively: L-Gulono-1,4-lactone + Oxygen <=> Ascorbate + Hydrogen peroxide (R10053, EC 1.1.3.8). Catalysed by L-gulonolactone oxidase: 102268085.

Further reactions
  myo-Inositol => D-Glucuronate. myo-Inositol + Oxygen <=> D-Glucuronate + H2O (R01184, EC 1.13.99.1). Catalysed by inositol oxygenase: MIOX (102271555).
  L-Galactose => L-Galactono-1,4-lactone. L-Galactose + NAD+ <=> L-Galactono-1,4-lactone + NADH + H+ (R07675, EC 1.1.1.122). Catalysed by D-threo-aldose 1-dehydrogenase: HSD17B14 (102281531).
  UDP-glucuronate => D-Glucuronate. UDP-glucuronate + H2O <=> UDP + D-Glucuronate (R08615, EC 2.4.1.17). Catalysed by glucuronosyltransferase: UGT1A1, 102269158, 102270291, UGT1A10, 102273603, UGT2B17, 102276699, UGT2A1, 102282379, 102282831, UGT2B4, 102283981, 102284258, 102285162.
  D-Glucuronolactone <=> D-Glucarate. D-Glucuronolactone + NAD+ + 2 H2O <=> D-Glucarate + NADH + H+ (R02957, EC 1.2.1.3). Catalysed by aldehyde dehydrogenase (NAD+): ALDH3A2 (102269686), ALDH2 (102272969), ALDH1B1 (102286420); aldehyde dehydrogenase family 9 member A1: ALDH9A1 (102268762); aldehyde dehydrogenase family 7 member A1: ALDH7A1 (102285292).
  2,5-Dioxopentanoate <=> 2-Oxoglutarate. 2,5-Dioxopentanoate + NADP+ + H2O <=> 2-Oxoglutarate + NADPH + H+ (R00264, EC 1.2.1.3). Catalysed by aldehyde dehydrogenase (NAD+): ALDH3A2, ALDH2, ALDH1B1.

This pathway is Ascorbate and aldarate metabolism - Bos mutus (wild yak).
KEGG pathway bom00053
Class: Metabolism > Carbohydrate metabolism

Modules complete in this genome
  Ascorbate biosynthesis, animals, glucose-1P => ascorbate (M00129)
